Organism: Trifolium pratense
Source: MapMan bin assignment (PLAZA 5.0)

Genes assigned to this bin (2):
- TPR.G30476
- TPR.G40363

MapMan bin: RNA processing > pre-mRNA splicing > U6-associated LSm accessory ribonucleoprotein complex > component LSm6
Identifier: 16.2.3.6
Parent bin: RNA processing > pre-mRNA splicing > U6-associated LSm accessory ribonucleoprotein complex
